Lactiplantibacillus plantarum 13_3
==================================

Carbohydrate-active enzymes of this genome, by CAZy family (locus or protein name [GenBank protein]).
Taxonomy ID: 1590
Lineage: cellular organisms; Bacteria; Bacillati; Bacillota; Bacilli; Lactobacillales; Lactobacillaceae; Lactiplantibacillus
Glycoside Hydrolases (GH) in 44 proteins; GlycosylTransferases (GT) in 30 proteins; Carbohydrate Esterases (CE) in 1 proteins; Auxiliary Activitys (AA) in 1 proteins; Carbohydrate-Binding Modules (CBM) in 13 proteins

GH1
  EPT59_01955 [QAB22584.1]
  EPT59_00490 [QAB22329.1]
  EPT59_03340 [QAB22827.1]
  EPT59_00485 [QAB22328.1]
  EPT59_09130 [QAB23872.1]
  EPT59_02345 [QAB22653.1]
  EPT59_00505 [QAB22332.1]
  EPT59_03335 [QAB22826.1]
GH2
  EPT59_00615 [QAB22351.1]
  EPT59_15025 [QAB25003.1]
GH13
  EPT59_13655 [QAB24671.1]
  EPT59_14370 [QAB24802.1]
  EPT59_01625 [QAB22526.1]
  EPT59_13765 [QAB24691.1]
  EPT59_13730 [QAB24685.1]
  EPT59_13670 [QAB24674.1]
  EPT59_13375 (TreC) [QAB24618.1]
GH25
  EPT59_04800 [QAB23092.1]
  EPT59_02060 [QAB22601.1]
  EPT59_09955 [QAB24001.1]
  EPT59_03185 [QAB22801.1]
  EPT59_07675 [QAB23600.1]
GH25+CBM50
  EPT59_04845 [QAB23100.1]
GH31
  EPT59_00455 [QAB22322.1]
GH32
  EPT59_13680 [QAB24676.1]
GH36
  EPT59_13690 [QAB24678.1]
GH38
  EPT59_01575 [QAB22516.1]
GH65
  EPT59_07845 [QAB23631.1]
  EPT59_00470 [QAB22325.1]
  EPT59_13720 [QAB24683.1]
  EPT59_14355 [QAB24799.1]
GH73
  EPT59_10040 [QAB24018.1]
  EPT59_03860 [QAB22925.1]
GH78
  EPT59_00660 [QAB22359.1]
  EPT59_00670 [QAB22361.1]
GH85+CBM32
  EPT59_13715 [QAB24682.1]
GH170
  EPT59_03380 [QAB22833.1]
  EPT59_00510 [QAB22333.1]
GHnc
  EPT59_04790 [QAB23090.1]
GT2
  EPT59_07695 [QAB23604.1]
  EPT59_03605 [QAB22877.1]
  EPT59_03315 [QAB22822.1]
  EPT59_06285 [QAB23338.1]
  EPT59_07425 [QAB23553.1]
  EPT59_09020 [QAB23851.1]
  EPT59_06405 [QAB23359.1]
  EPT59_14825 [QAB24974.1]
GT4
  EPT59_09680 [QAB23950.1]
  EPT59_03050 [QAB22777.1]
  EPT59_03055 [QAB22778.1]
  EPT59_09685 [QAB23951.1]
  EPT59_09515 [QAB23934.1]
  EPT59_13345 [QAB24612.1]
  EPT59_03835 [QAB22920.1]
  EPT59_14875 [QAB24982.1]
  EPT59_09485 [QAB23928.1]
  EPT59_06275 [QAB23336.1]
  EPT59_04415 [QAB23025.1]
  EPT59_09480 [QAB23927.1]
  EPT59_06270 [QAB23335.1]
GT5
  EPT59_14380 (GlgA) [QAB24803.1]
GT8
  EPT59_14870 [QAB24981.1]
GT26
  EPT59_12220 [QAB24411.1]
GT28
  EPT59_05875 (MurG) [QAB23264.1]
GT51
  EPT59_09085 [QAB23863.1]
  EPT59_07745 [QAB23613.1]
GT119
  EPT59_06115 [QAB23306.1]
  EPT59_05040 [QAB23136.1]
  EPT59_06380 [QAB23355.1]
CE9
  EPT59_12230 (NagA) [QAB24413.1]
AA10
  EPT59_07975 [QAB23656.1]
CBM34+GH13
  EPT59_03425 [QAB22841.1]
CBM48+GH13
  EPT59_14395 (GlgB) [QAB24806.1]
CBM50
  EPT59_00860 [QAB24830.1]
  EPT59_13190 [QAB24582.1]
  EPT59_03040 [QAB22775.1]
  EPT59_03045 [QAB22776.1]
  EPT59_07200 [QAB23510.1]
CBM50+CBM50
  EPT59_06000 [QAB23287.1]
CBM50+GHnc
  EPT59_13195 [QAB24583.1]
  EPT59_02325 [QAB22649.1]
  EPT59_02330 [QAB22650.1]